Organism: Carica papaya
Source: MapMan bin assignment (PLAZA 5.0)

M24-class methionyl (3):
Cpa.g.sc611.1, Cpa.g.sc1.217, Cpa.g.sc55.168

M24-class methionyl (1):
Cpa.g.sc9.232

M17-class leucyl (1):
Cpa.g.sc46.155

M18-class aspartyl (2):
Cpa.g.sc183.8, Cpa.g.sc13.149

M1-class neutral/aromatic-hydroxyl amino acid (3):
Cpa.g.sc1.280 Cpa.g.sc214.14 Cpa.g.sc7.153

M20-class IAA-amino acid hydrolase (11):
Cpa.g.c45024, Cpa.g.sc104.81, Cpa.g.sc131.18, Cpa.g.sc131.19, Cpa.g.sc3.168, Cpa.g.sc3.169, Cpa.g.sc340.6, Cpa.g.sc340.8, Cpa.g.sc367.3, Cpa.g.sc64.95, Cpa.g.sc78.54

MapMan bin: Protein homeostasis > proteolysis > metallopeptidase activities > aminopeptidase activities
Identifier: 19.4.5.6
Parent bin: Protein homeostasis > proteolysis > metallopeptidase activities
Child terms with annotated genes: Protein homeostasis > proteolysis > metallopeptidase activities > aminopeptidase activities > M24-class methionyl aminopeptidase (MAP1) (3); Protein homeostasis > proteolysis > metallopeptidase activities > aminopeptidase activities > M24-class methionyl aminopeptidase (MAP2) (1); Protein homeostasis > proteolysis > metallopeptidase activities > aminopeptidase activities > M17-class leucyl aminopeptidase (LAP) (1); Protein homeostasis > proteolysis > metallopeptidase activities > aminopeptidase activities > M18-class aspartyl aminopeptidase (DAP) (2); Protein homeostasis > proteolysis > metallopeptidase activities > aminopeptidase activities > M1-class neutral/aromatic-hydroxyl amino acid aminopeptidase (3); Protein homeostasis > proteolysis > metallopeptidase activities > aminopeptidase activities > M20-class IAA-amino acid hydrolase (11)
